Pentose phosphate pathway in Leishmania martiniquensis

Class: Carbohydrate degradation. Proteins placed by automatic annotation (unreviewed entries).

Sub-pathway: D-glyceraldehyde 3-phosphate and beta-D-fructose 6-phosphate from D-ribose 5-phosphate and D-xylulose 5-phosphate (non-oxidative stage)
Step 2 of 3: transaldolase (EC 2.2.1.2). Genes: LSCM1_05711 (A0A836HIN0)
  D-sedoheptulose 7-phosphate + D-glyceraldehyde 3-phosphate = D-erythrose 4-phosphate + beta-D-fructose 6-phosphate [RHEA:17053]

Sub-pathway: D-ribulose 5-phosphate from D-glucose 6-phosphate (oxidative stage)
Step 1 of 3: glucose-6-phosphate dehydrogenase (NADP(+)) (EC 1.1.1.49); glucose-6-phosphate dehydrogenase [NAD(P)(+)] (EC 1.1.1.363). Genes: LSCM1_02066 (A0A836KD64)
  D-glucose 6-phosphate + NADP(+) = 6-phospho-D-glucono-1,5-lactone + NADPH + H(+) [RHEA:15841]
Step 2 of 3: 6-phosphogluconolactonase (EC 3.1.1.31). Genes: LSCM1_04287 (A0A836KKR8)
  6-phospho-D-glucono-1,5-lactone + H2O = 6-phospho-D-gluconate + H(+) [RHEA:12556]
Step 3 of 3: phosphogluconate dehydrogenase (NADP(+)-dependent, decarboxylating) (EC 1.1.1.44). Genes: LSCM1_01093 (A0A836GXG3)
  6-phospho-D-gluconate + NADP(+) = D-ribulose 5-phosphate + CO2 + NADPH [RHEA:10116]
